Fatty acid beta-oxidation in Haloarchaeobius iranensis

Class: Lipid metabolism. Proteins placed by automatic annotation (unreviewed entries).

Other members. Genes: SAMN05192554_10259 (A0A1G9T063), SAMN05192554_10839 (A0A1G9WFQ3)
